Pectin degradation in Pedobacter miscanthi

Class: Glycan metabolism. Proteins placed by automatic annotation (unreviewed entries).

Sub-pathway: 2-dehydro-3-deoxy-D-gluconate from pectin
Step 1 of 5: pectinesterase (EC 3.1.1.11). Genes: DRW42_14730 (A0A366KW25), DRW42_14670 (A0A366KWW3)
  [(1->4)-alpha-D-galacturonosyl methyl ester](n) + n H2O = [(1->4)-alpha-D-galacturonosyl](n) + n methanol + n H(+) [RHEA:22380]
Step 4 of 5: 5-dehydro-4-deoxy-D-glucuronate isomerase (EC 5.3.1.17). Genes: kduI (DRW42_19245, A0A366KT87)
  5-dehydro-4-deoxy-D-glucuronate = 3-deoxy-D-glycero-2,5-hexodiulosonate [RHEA:23896]
